One subsystem of Gallimonas_merdigallinarum_corn_gapFilled_adapted (ParkinsonLab/Chicken_microbiome), a genome-scale metabolic model of Candidatus Gallimonas merdigallinarum: 27 reactions and 8 genes.

1. ATP:pyruvate 2-O-phosphotransferase, EC 2.7.1.40
   H+ + ADP + Phosphoenolpyruvate => ATP + Pyruvate  (cytosol)
   Genes: k141_194_2248_3657
   KEGG R00200; MetaNetX MNXR103371

2. (S)-Lactate:NAD+ oxidoreductase, EC 1.1.1.27
   NAD + L-Lactate <=> H+ + Pyruvate + NADH  (cytosol)
   Genes: k141_787_2885_3799
   KEGG R00703; MetaNetX MNXR101040

3. ATP:acetate phosphotransferase, EC 2.7.2.1
   ATP + Acetate <=> ADP + Acetylphosphate  (cytosol)
   Genes: k141_947_3172_1994
   KEGG R00315; MetaNetX MNXR95269

4. GTP:pyruvate 2-O-phosphotransferase, EC 2.7.1.40
   H+ + Phosphoenolpyruvate + GDP => Pyruvate + GTP  (cytosol)
   Genes: k141_194_2248_3657
   KEGG R00430; MetaNetX MNXR100460

5. CTP:pyruvate 2-O-phosphotransferase, EC 2.7.1.40
   H+ + Phosphoenolpyruvate + CDP => Pyruvate + CTP  (cytosol)
   Genes: k141_194_2248_3657
   KEGG R00572; MetaNetX MNXR103373

6. UTP:pyruvate 2-O-phosphotransferase, EC 2.7.1.40
   H+ + Phosphoenolpyruvate + UDP => Pyruvate + UTP  (cytosol)
   Genes: k141_194_2248_3657
   KEGG R00659; MetaNetX MNXR103372

7. ITP:pyruvate 2-O-phosphotransferase, EC 2.7.1.40
   H+ + Phosphoenolpyruvate + IDP => Pyruvate + ITP  (cytosol)
   Genes: k141_194_2248_3657
   KEGG R00724; MetaNetX MNXR103374

8. D-glucose-6-phosphate aldose-ketose-isomerase, EC 5.3.1.9
   D-glucose-6-phosphate <=> D-fructose-6-phosphate  (cytosol)
   Genes: k141_422_2248_965
   KEGG R00771; MetaNetX MNXR106678

9. D-Fructose 6-phosphate:D-glyceraldehyde-3-phosphate glycolaldehyde transferase, EC 2.2.1.1
   D-fructose-6-phosphate + Glyceraldehyde3-phosphate <=> D-Xylulose5-phosphate + D-Erythrose4-phosphate  (cytosol)
   Genes: k141_483_3481_1490
   KEGG R01067; MetaNetX MNXR106812

10. D-Xylulose 5-phosphate D-glyceraldehyde-3-phosphate-lyase (adding phosphate; acetyl-phosphate-forming), EC 4.1.2.9
   Phosphate + D-Xylulose5-phosphate => H2O + Acetylphosphate + Glyceraldehyde3-phosphate  (cytosol)
   Genes: k141_538_621_2972
   KEGG R01621; MetaNetX MNXR107093

11. Sedoheptulose-7-phosphate:D-glyceraldehyde-3-phosphate glycolaldehyde transferase, EC 2.2.1.1
   Glyceraldehyde3-phosphate + Sedoheptulose7-phosphate <=> ribose-5-phosphate + D-Xylulose5-phosphate  (cytosol)
   Genes: k141_483_3481_1490
   MetaNetX MNXR107105

12. sedoheptulose-7-phosphate:D-glyceraldehyde-3-phosphate glycolaldehydetransferase, EC 2.2.1.1
   ribose-5-phosphate + Aminofructose 6-phosphate <=> Sedoheptulose7-phosphate + Iminoerythrose 4-phosphate  (cytosol)
   Genes: k141_483_3481_1490
   MetaNetX MNXR110376

13. D-Sedoheptulose-7-phosphate:thiamin diphosphate glycolaldehydetransferase, EC 2.2.1.1
   Sedoheptulose7-phosphate + TPP <=> ribose-5-phosphate + 2-(1,2-Dihydroxyethyl)-TPP  (cytosol)
   Genes: k141_483_3481_1490
   MetaNetX MNXR110600

14. D-xylulose-5-phosphate:thiamin diphosphate glycolaldehydetransferase, EC 2.2.1.1
   D-Xylulose5-phosphate + TPP <=> Glyceraldehyde3-phosphate + 2-(1,2-Dihydroxyethyl)-TPP  (cytosol)
   Genes: k141_483_3481_1490
   KEGG R06861; MetaNetX MNXR110598

15. Sedoheptulose-7-phosphate:D-glyceraldehyde-3-phosphate glycolaldehyde transferase, EC 2.2.1.1
   Glyceraldehyde3-phosphate + Sedoheptulose7-phosphate <=> D-Xylulose5-phosphate + alpha-D-Ribose 5-phosphate  (cytosol)
   Genes: k141_483_3481_1490

16. beta-D-Fructose 6-phosphate:D-glyceraldehyde-3-phosphate glycolaldehyde transferase, EC 2.2.1.1
   Glyceraldehyde3-phosphate + 6-O-phosphonato-beta-D-fructofuranose <=> D-Xylulose5-phosphate + D-Erythrose4-phosphate  (cytosol)
   Genes: k141_483_3481_1490

17. sedoheptulose-7-phosphate:D-glyceraldehyde-3-phosphate glycolaldehydetransferase, EC 2.2.1.1
   Aminofructose 6-phosphate + alpha-D-Ribose 5-phosphate <=> Sedoheptulose7-phosphate + Iminoerythrose 4-phosphate  (cytosol)
   Genes: k141_483_3481_1490

18. D-Sedoheptulose-7-phosphate:thiamin diphosphate glycolaldehydetransferase, EC 2.2.1.1
   Sedoheptulose7-phosphate + TPP <=> 2-(1,2-Dihydroxyethyl)-TPP + alpha-D-Ribose 5-phosphate  (cytosol)
   Genes: k141_483_3481_1490

19. beta-D-Glucose 6-phosphate ketol-isomerase, EC 5.3.1.9
   beta-D-Glucose 6-phosphate <=> D-fructose-6-phosphate  (cytosol)
   Genes: k141_422_2248_965

20. dATP:pyruvate 2-O-phosphotransferase, EC 2.7.1.40
   H+ + Phosphoenolpyruvate + dADP => Pyruvate + dATP  (cytosol)
   Genes: k141_194_2248_3657
   KEGG R01138; MetaNetX MNXR97145

21. 2-Phospho-D-glycerate 2,3-phosphomutase, EC 5.4.2.12
   2-Phospho-D-glycerate <=> 3-Phosphoglycerate  (cytosol)
   Genes: k141_420_2046_3593
   KEGG R01518; MetaNetX MNXR102547

22. ATP:3-phospho-D-glycerate 1-phosphotransferase, EC 2.7.2.3
   ATP + 3-Phosphoglycerate <=> ADP + 1,3-Bisphospho-D-glycerate  (cytosol)
   Genes: k141_420_1_975
   KEGG R01512; MetaNetX MNXR102538

23. dGTP:pyruvate 2-O-phosphotransferase, EC 2.7.1.40
   H+ + Phosphoenolpyruvate + dGDP => Pyruvate + dGTP  (cytosol)
   Genes: k141_194_2248_3657
   KEGG R01858; MetaNetX MNXR95613

24. NTP:pyruvate O2-phosphotransferase, EC 2.7.1.40
   H+ + Phosphoenolpyruvate + NDP => Pyruvate + NTP  (cytosol)
   Genes: k141_194_2248_3657
   KEGG R02320; MetaNetX MNXR107441

25. alpha-D-Glucose 6-phosphate ketol-isomerase, EC 5.3.1.9
   D-glucose-6-phosphate <=> beta-D-Glucose 6-phosphate  (cytosol)
   Genes: k141_422_2248_965

26. 3-Mercaptolactate:NAD+ oxidoreductase, EC 1.1.1.27
   NAD + 3-Mercaptolactate <=> H+ + NADH + Mercaptopyruvate  (cytosol)
   Genes: k141_787_2885_3799
   KEGG R03104; MetaNetX MNXR107949

27. alpha-D-Glucose 6-phosphate ketol-isomerase, EC 5.3.1.9
   6-O-phosphonato-alpha-D-glucopyranose <=> 6-O-phosphonato-beta-D-fructofuranose  (cytosol)
   Genes: k141_422_2248_965

Genes: k141_194_2248_3657, k141_947_3172_1994, k141_787_2885_3799, k141_422_2248_965, k141_483_3481_1490, k141_420_1_975, k141_420_2046_3593, k141_538_621_2972

Subsystem: Bifidobacterium shunt